Pantothenate and CoA biosynthesis in uncultured Gardnerella sp.
Subsystem of 293424.3 (emmamglass/bacterialvaginosis_interactions), a genome-scale metabolic model of uncultured Gardnerella sp.. It holds 9 reactions and 6 genes.
The model file names no subsystems; reactions are grouped by the subsystem or pathway that their identifiers have in BiGG, VMH, KEGG or MetaCyc, so a group may be only a fragment of its pathway.
The model names genes by KEGG entries, such as gva:HMPREF0424_1194. These are probably homologs, not this organism's own genes.

reaction | equation | compartment | EC | gene rule | PMID
CoA:apo-[acyl-carrier-protein] pantetheinephosphotransferase | apo-ACP + CoA <=> ACP + Adenosine 3-5-bisphosphate | cytosol | 2.7.8.-, 2.7.8.7 | gva:HMPREF0424_1194 | -
Acetolactate Synthase | 2 Pyruvate + H+ => ALCTT + CO2 | cytosol | 2.2.1.6 | gva:HMPREF0424_1043 | -
(R)-Pantoate:NADP+ 2-oxidoreductase | Pantoate + NADP <=> 2-Dehydropantoate + NADPH + H+ | cytosol | 1.1.1.169 | gva:HMPREF0424_1333 | -
ATP:pantothenate 4'-phosphotransferase | Pantetheine + ATP <=> Phosphopantetheine + ADP + H+ | cytosol | 2.7.1.33, 2.7.1.34 | gva:HMPREF0424_1063 | -
Pantetheine-Phosphate Adenylyltransferase | Phosphopantetheine + ATP => Dephospho-CoA + PPi | cytosol | 2.7.7.3 | gva:HMPREF0424_0332 | -
Dephospho-Coa Kinase | ATP + Dephospho-CoA => ADP + CoA + H+ | cytosol | 2.7.1.24 | gva:HMPREF0424_0605 | -
ATP:pantothenate 4'-phosphotransferase | N-Pantothenoylcysteine + ATP <=> (R)-4'-Phosphopantothenoyl-L-cysteine + ADP + H+ | cytosol | 2.7.1.33 | gva:HMPREF0424_1063 | -
(R)-pantetheine amidohydrolase | H2O + Pantetheine <=> Cysteamine + PAN | cytosol | 3.5.1.92 | - | -
ATP:pantothenate 4'-phosphotransferase | PAN + ATP <=> 4-phosphopantothenate + ADP + H+ | cytosol | 2.7.1.33 | gva:HMPREF0424_1063 | -

Genes: gva:HMPREF0424_1194, gva:HMPREF0424_1043, gva:HMPREF0424_0332, gva:HMPREF0424_0605, gva:HMPREF0424_1333, gva:HMPREF0424_1063